Organism: Lotus japonicus
Source: MapMan bin assignment (MapMan store resource 543)

Genes assigned to this bin (2):
- lotjagi2g1v0380200
- lotjagi4g1v0129500

MapMan bin: Protein homeostasis > ubiquitin-proteasome system > 26S proteasome > 19S regulatory particle > base subcomplex > regulatory component RPN10
Identifier: 19.2.5.2.1.9
Parent bin: Protein homeostasis > ubiquitin-proteasome system > 26S proteasome > 19S regulatory particle > base subcomplex
